# Phytohormone action > abscisic acid > biosynthesis > abscisic aldehyde oxidase

Organism: Selaginella moellendorffii
Source: MapMan bin assignment (PLAZA 5.0)

Genes assigned to this bin (4):
SMO137G0288 SMO169G0285 SMO172G0195 SMO202G0031

Identifier: 11.1.1.7
Parent bin: Phytohormone action > abscisic acid > biosynthesis
